# Monobactam biosynthesis - Agarivorans sp. OAG1
KEGG pathway agar00261
Organism: Agarivorans sp. OAG1 (Prokaryotes > Bacteria > other Gammaproteobacteria > Agarivorans)
Derived from the reference map by orthology, which does not show that the pathway is active here.
Class: Metabolism > Biosynthesis of other secondary metabolites

## Reactions
* L-Aspartate => 4-Phospho-L-aspartate. ATP + L-Aspartate <=> ADP + 4-Phospho-L-aspartate (R00480, EC 2.7.2.4). Catalysed by aspartate kinase: OAG1_12970; bifunctional aspartokinase / homoserine dehydrogenase 1: thrA (OAG1_34600); bifunctional aspartokinase / homoserine dehydrogenase 2: metL (OAG1_03800).
* Sulfate => Adenylyl sulfate. ATP + Sulfate <=> Diphosphate + Adenylyl sulfate (R00529, EC 2.7.7.4). Catalysed by sulfate adenylyltransferase subunit 1: OAG1_15400; sulfate adenylyltransferase subunit 2: cysD (OAG1_15390).
* Pyruvate + L-Aspartate 4-semialdehyde => (2S,4S)-4-Hydroxy-2,3,4,5-tetrahydrodipicolinate. L-Aspartate 4-semialdehyde + Pyruvate <=> (2S,4S)-4-Hydroxy-2,3,4,5-tetrahydrodipicolinate + H2O (R10147, EC 4.3.3.7). Catalysed by 4-hydroxy-tetrahydrodipicolinate synthase: dapA-2 (OAG1_10570).
* (2S,4S)-4-Hydroxy-2,3,4,5-tetrahydrodipicolinate => 2,3,4,5-Tetrahydrodipicolinate. 2,3,4,5-Tetrahydrodipicolinate + NAD+ + H2O <=> (2S,4S)-4-Hydroxy-2,3,4,5-tetrahydrodipicolinate + NADH + H+ (R04198, EC 1.17.1.8). Catalysed by 4-hydroxy-tetrahydrodipicolinate reductase: dapB (OAG1_30140).
* (2S,4S)-4-Hydroxy-2,3,4,5-tetrahydrodipicolinate => 2,3,4,5-Tetrahydrodipicolinate. 2,3,4,5-Tetrahydrodipicolinate + NADP+ + H2O <=> (2S,4S)-4-Hydroxy-2,3,4,5-tetrahydrodipicolinate + NADPH + H+ (R04199, EC 1.17.1.8). Catalysed by 4-hydroxy-tetrahydrodipicolinate reductase: dapB.

## Other genes on the map
* asd-1 (OAG1_00510): aspartate-semialdehyde dehydrogenase [K00133; EC 1.2.1.11]
* asd-2 (OAG1_16730): aspartate-semialdehyde dehydrogenase [K00133; EC 1.2.1.11]
